One subsystem of EMBL GEMs Lacinutrix venerupis DOK2 8, a genome-scale metabolic model of Lacinutrix venerupis DOK2 8: 5 reactions and 7 genes.
The model file names no subsystems; reactions are grouped by the subsystem or pathway that their identifiers have in BiGG, VMH, KEGG or MetaCyc, so a group may be only a fragment of its pathway.

- L-Malate + NADP+ -> CO2 + NADPH + Pyruvate in the cytosol. Malic enzyme (NADP) (EC 1.1.1.40), encoded by WP_076731968.1.
- H2O + Diphosphate -> H+ + 2 Phosphate in the cytosol. Inorganic diphosphatase (EC 3.6.1.1), encoded by WP_076732330.1 or WP_076732782.1 or WP_076734130.1 or WP_076734170.1.
- H2O + Inorganic triphosphate -> H+ + Phosphate + Diphosphate in the cytosol. Inorganic triphosphatase (EC 3.6.1.25), encoded by WP_076732782.1 or WP_076734170.1.
- CO2 + H2O + Phosphoenolpyruvate -> H+ + Oxaloacetate + Phosphate in the cytosol. Phosphoenolpyruvate carboxylase (EC 4.1.1.31), encoded by WP_076734192.1.
- ATP + Oxaloacetate -> ADP + CO2 + Phosphoenolpyruvate in the cytosol. Phosphoenolpyruvate carboxykinase (EC 4.1.1.49), encoded by WP_076731892.1.

Subsystem: Anaplerotic Reactions